Protein biosynthesis > ribosome biogenesis > small ribosomal subunit (SSU) > SSU processome > pre-40S ribosomal subunit nuclear assembly > UtpC module
Saccharum spontaneum, MapMan bin assignment (PLAZA 5.0)

Identifier: 17.1.3.2.1.4
Parent bin: Protein biosynthesis > ribosome biogenesis > small ribosomal subunit (SSU) > SSU processome > pre-40S ribosomal subunit nuclear assembly
Child terms with annotated genes: Protein biosynthesis > ribosome biogenesis > small ribosomal subunit (SSU) > SSU processome > pre-40S ribosomal subunit nuclear assembly > UtpC module > assembly factor (UTP22) (2); Protein biosynthesis > ribosome biogenesis > small ribosomal subunit (SSU) > SSU processome > pre-40S ribosomal subunit nuclear assembly > UtpC module > assembly factor (RRP7) (3)

Protein biosynthesis > ribosome biogenesis > small ribosomal subunit (SSU) > SSU processome > pre-40S ribosomal subunit nuclear assembly > UtpC module > assembly factor (UTP22) (2):
- Sspon.07G0019130-1A
- Sspon.07G0019130-2B

Protein biosynthesis > ribosome biogenesis > small ribosomal subunit (SSU) > SSU processome > pre-40S ribosomal subunit nuclear assembly > UtpC module > assembly factor (RRP7) (3):
Sspon.04G0004340-4D Sspon.04G0004370-1A Sspon.04G0004370-2D
